Organism: Mycoplasmopsis cynos C142. Proteins placed by automatic annotation (unreviewed entries).

Sub-pathway: sn-glycerol 3-phosphate from glycerol
Step 1 of 1: glycerol kinase (EC 2.7.1.30). Genes: MCYN0522 (MCYN_0522, L0RUT1)
  glycerol + ATP = sn-glycerol 3-phosphate + ADP + H(+) [RHEA:21644]

Pathway: glycerol degradation via glycerol kinase pathway (polyol metabolism) in Mycoplasmopsis cynos C142.
